Selenocysteinyl-tRNA(Sec) biosynthesis in Kangiella koreensis DSM 16069

Class: Aminoacyl-tRNA biosynthesis. Proteins placed by automatic annotation (unreviewed entries).

Sub-pathway: L-seryl-tRNA(Sec) from L-serine and tRNA(Sec)
Step 1 of 1: serine--tRNA ligase (EC 6.1.1.11). Genes: serS (Kkor_1123, C7RBA0)
  tRNA(Ser) + L-serine + ATP = L-seryl-tRNA(Ser) + AMP + diphosphate + H(+) [RHEA:12292]
  tRNA(Sec) + L-serine + ATP = L-seryl-tRNA(Sec) + AMP + diphosphate + H(+) [RHEA:42580]
